# RNA processing > pre-mRNA splicing > spliceosome-associated non-snRNP factor activities > splicing factor (NSR)

Organism: Sorghum bicolor
Source: MapMan bin assignment (PLAZA 5.0)

Genes assigned to this bin (4):
LOC8059031, LOC110430991, LOC8060549, LOC8069038

Identifier: 16.2.6.6
Parent bin: RNA processing > pre-mRNA splicing > spliceosome-associated non-snRNP factor activities
